DNA damage response > base excision repair (BER) > bifunctional DNA glycosylase/lyase (ROS1)
Helianthus annuus, MapMan bin assignment (PLAZA 5.0)

Identifier: 14.5.4
Parent bin: DNA damage response > base excision repair (BER)

Genes assigned to this bin (3):
- HanXRQChr04g0108701
- HanXRQChr14g0432601
- HanXRQChr14g0456351
